Nitrogen metabolism - Vibrio tubiashii
KEGG pathway vtu00910
Organism: Vibrio tubiashii (Prokaryotes > Bacteria > other Gammaproteobacteria > Vibrio)
Genes are placed on KEGG's reference pathway by orthology. The organism may not use every step.
Only part of this genome's gene assignments is listed here.
Class: Metabolism > Energy metabolism

The biological process of the nitrogen cycle is a complex interplay among different microorganisms catalyzing different reactions, where nitrogen is found in various oxidation states ranging from +5 in nitrate to -3 in ammonia. The core nitrogen cycle involves four reduction pathways and two oxidation pathways. Nitrogen fixation is the process of reducing atmospheric molecular nitrogen to ammonia, a biologically useful reduced form incorporated into amino acids and other vital compounds. The ability of fixing atmospheric nitrogen by the nitrogenase enzyme complex is present in restricted prokaryotes (diazotrophs). The other reduction pathways are assimilatory nitrate reduction and dissimilatory nitrate reduction both for conversion to ammonia, and denitrification. Denitrification is a respiration in which nitrate or nitrite is reduced as a terminal electron acceptor under low oxygen or anoxic conditions, producing gaseous nitrogen compounds (N2, NO and N2O) to the atmosphere. The two oxidation pathways are nitrification and anaerobic ammonium oxidation (anammox). Nitrification is the oxidation of ammonia (NH3) with oxygen into nitrite followed by the oxidation of nitrite into nitrate. The first step is performed by ammonia-oxidizing microorganisms (e.g., Nitrosomonas and Nitrosococcus) and the second step by nitrite-oxidizing microorganisms (e.g., Nitrobacter). Anammox is a biochemical process of oxidizing ammonium (NH4+) into dinitrogen gas (N2) using nitrite as an electron acceptor. It occurs in the anammoxosome, a membrane bound compartment inside the cytoplasm, of anammox bacteria (e.g., Planctomycetes).

## Dissimilatory nitrate reduction, nitrate => ammonia (module M00530, complete in this genome)
1. Nitrate => Nitrite. Nitrite + Acceptor + H2O <=> Nitrate + Reduced acceptor (R00798, EC 1.7.99.-). Catalysed by nitrate reductase (cytochrome): IX91_19890. Alternatively: 2 Ferrocytochrome + Nitrate <=> 2 Ferricytochrome + Nitrite + H2O (R03071, EC 1.9.6.1). Catalysed by nitrate reductase (cytochrome): IX91_19890.
2. Nitrite => Ammonia. Ammonia + 3 NAD+ + 2 H2O <=> Nitrite + 3 NADH + 3 H+ (R00787, EC 1.7.1.15). Catalysed by nitrite reductase (NADH) large subunit: IX91_08205, IX91_20715; nitrite reductase (NADH) small subunit: nirD (IX91_08200), IX91_20710. Alternatively: Ammonia + 2 H2O + 6 Ferricytochrome c <=> Nitrite + 6 Ferrocytochrome c + 6 H+ (R05712, EC 1.7.2.2). Catalysed by nitrite reductase (cytochrome c-552): nrfA (IX91_04330).

## Further reactions
* Nitrous oxide => Nitrogen. Nitrogen + 2 Ferricytochrome c + H2O <=> Nitrous oxide + 2 Ferrocytochrome c + 2 H+ (R02804, EC 1.7.2.4). Catalysed by nitrous-oxide reductase: IX91_11065.
* Carbamoyl phosphate => Carbamate. ATP + Carbamate <=> ADP + Carbamoyl phosphate (R01395, EC 2.7.2.2). Catalysed by carbamate kinase: IX91_01005.
* Ammonia => L-Glutamine. ATP + L-Glutamate + Ammonia <=> ADP + Orthophosphate + L-Glutamine (R00253, EC 6.3.1.2). Catalysed by glutamine synthetase: glnA (IX91_00305).
* L-Glutamate <=> Ammonia. L-Glutamate + NAD+ + H2O <=> 2-Oxoglutarate + Ammonia + NADH + H+ (R00243, EC 1.4.1.2). Catalysed by glutamate dehydrogenase: IX91_07420.
* L-Glutamate <=> Ammonia. L-Glutamate + NADP+ + H2O <=> 2-Oxoglutarate + Ammonia + NADPH + H+ (R00248, EC 1.4.1.13). Catalysed by glutamate synthase (NADPH) large chain: IX91_12535, gltB (IX91_12550); glutamate synthase (NADPH) small chain: gltD (IX91_12540), IX91_12555.
* L-Glutamine => L-Glutamate. 2 L-Glutamate + NADP+ <=> L-Glutamine + 2-Oxoglutarate + NADPH + H+ (R00114, EC 1.4.1.13). Catalysed by glutamate synthase (NADPH) large chain: IX91_12535, gltB; glutamate synthase (NADPH) small chain: gltD, IX91_12555.
* CO2 => HCO3-. HCO3- + H+ <=> CO2 + H2O (R10092, EC 4.2.1.1). Catalysed by carbonic anhydrase: IX91_02330; carbonic anhydrase: IX91_19670.
* Hydroxylamine => Ammonia. Ammonia + NAD+ + H2O <=> Hydroxylamine + NADH + H+ (R00143, EC 1.7.99.1). Catalysed by hydroxylamine reductase: IX91_22620.

## Other genes on the map
* IX91_20730: nitrate ABC transporter substrate-binding protein [K15576]
* IX91_20720: nitrate ABC transporter ATP-binding protein [K15578; EC 7.3.2.4]

## Modules complete in this genome
* Dissimilatory nitrate reduction, nitrate => ammonia (M00530)
